Agrotis segetum nucleopolyhedrovirus
====================================

Carbohydrate-active enzymes of this genome, by CAZy family (locus or protein name [GenBank protein]).
Taxonomy ID: 31508
Lineage: Viruses; Viruses incertae sedis; Naldaviricetes; Lefavirales; Baculoviridae; Alphabaculovirus
Glycoside Hydrolases (GH) in 1 proteins; GlycosylTransferases (GT) in 2 proteins; Polysaccharide Lyases (PL) in 1 proteins; Auxiliary Activitys (AA) in 1 proteins; Carbohydrate-Binding Modules (CBM) in 2 proteins

GH18 (1): ORF-23 [AAZ38189.1]
GT1 (1): ORF-28 [AAZ38194.1]
GT8 (1): ORF-64 [AAZ38230.1]
PL23 (1): ASNV_gp125 [YP_529795.1]
AA10 (1): ORF-26 [AAZ38192.1]
CBM14 (2): ORF-88 vp91 capsid [AAZ38254.1]; ORF-148 [AAZ38314.1]